# Pentose phosphate pathway - Saccharopolyspora sp. ASAGF58
KEGG pathway sacg00030
Organism: Saccharopolyspora sp. ASAGF58 (Prokaryotes > Bacteria > Actinomycetota > Saccharopolyspora)
Derived from the reference map by orthology, which does not show that the pathway is active here.
Class: Metabolism > Carbohydrate metabolism

The pentose phosphate pathway is a process of glucose turnover that produces NADPH as reducing equivalents and pentoses as essential parts of nucleotides. There are two different phases in the pathway. One is irreversible oxidative phase in which glucose-6P is converted to ribulose-5P by oxidative decarboxylation, and NADPH is generated. The other is reversible non-oxidative phase in which phosphorylated sugars are interconverted to generate xylulose-5P, ribulose-5P, and ribose-5P. Phosphoribosyl pyrophosphate (PRPP) formed from ribose-5P is an activated compound used in the biosynthesis of histidine and purine/pyrimidine nucleotides. This pathway map also shows the Entner-Doudoroff pathway where 6-P-gluconate is dehydrated and then cleaved into pyruvate and glyceraldehyde-3P.

Pentose phosphate pathway (Pentose phosphate cycle) (module M00004, complete in this genome):
1. beta-D-Glucose 6-phosphate => D-Glucono-1,5-lactone 6-phosphate. beta-D-Glucose 6-phosphate + NADP+ <=> D-Glucono-1,5-lactone 6-phosphate + NADPH + H+ (R02736, EC 1.1.1.363, 1.1.1.49). Catalysed by glucose-6-phosphate 1-dehydrogenase: FDZ84_02340, zwf (FDZ84_25050). Alternatively: beta-D-Glucose 6-phosphate + NAD+ <=> D-Glucono-1,5-lactone 6-phosphate + NADH + H+ (R10907, EC 1.1.1.363). Catalysed by glucose-6-phosphate 1-dehydrogenase: FDZ84_02340, zwf.
2. D-Glucono-1,5-lactone 6-phosphate => 6-Phospho-D-gluconate. D-Glucono-1,5-lactone 6-phosphate + H2O <=> 6-Phospho-D-gluconate (R02035, EC 3.1.1.31). Catalysed by 6-phosphogluconolactonase: pgl (FDZ84_02350); 6-phosphogluconolactonase: FDZ84_21650.
3. 6-Phospho-D-gluconate => D-Ribulose 5-phosphate. 6-Phospho-D-gluconate + NADP+ <=> D-Ribulose 5-phosphate + CO2 + NADPH + H+ (R01528, EC 1.1.1.44). Catalysed by 6-phosphogluconate dehydrogenase: gnd (FDZ84_11925), gnd (FDZ84_25045), gndA (FDZ84_32735). Alternatively: 6-Phospho-D-gluconate + NAD+ <=> D-Ribulose 5-phosphate + CO2 + NADH + H+ (R10221, EC 1.1.1.343). Catalysed by 6-phosphogluconate dehydrogenase: gnd, gndA.
4. D-Ribulose 5-phosphate <=> D-Xylulose 5-phosphate (R01529, EC 5.1.3.1). Catalysed by ribulose-phosphate 3-epimerase: rpe (FDZ84_02505).
5. From the product of step 3: D-Ribulose 5-phosphate <=> D-Ribose 5-phosphate. D-Ribose 5-phosphate <=> D-Ribulose 5-phosphate (R01056, EC 5.3.1.6). Catalysed by ribose 5-phosphate isomerase B: FDZ84_01150, FDZ84_18585.
6. D-Ribose 5-phosphate + D-Xylulose 5-phosphate <=> Sedoheptulose 7-phosphate + D-Glyceraldehyde 3-phosphate. Sedoheptulose 7-phosphate + D-Glyceraldehyde 3-phosphate <=> D-Ribose 5-phosphate + D-Xylulose 5-phosphate (R01641, EC 2.2.1.1). Catalysed by transketolase: FDZ84_00725, FDZ84_02325, tkt (FDZ84_25040).
7. Sedoheptulose 7-phosphate + D-Glyceraldehyde 3-phosphate <=> D-Erythrose 4-phosphate + D-Fructose 6-phosphate (R08575, EC 2.2.1.2). Catalysed by transaldolase: tal (FDZ84_00300), tal (FDZ84_02330).
8. D-Erythrose 4-phosphate + D-Xylulose 5-phosphate <=> D-Fructose 6-phosphate + D-Glyceraldehyde 3-phosphate. D-Fructose 6-phosphate + D-Glyceraldehyde 3-phosphate <=> D-Erythrose 4-phosphate + D-Xylulose 5-phosphate (R01067, EC 2.2.1.1). Catalysed by transketolase: FDZ84_00725, FDZ84_02325, tkt.
9. D-Fructose 6-phosphate <=> alpha-D-Glucose 6-phosphate. alpha-D-Glucose 6-phosphate <=> D-Fructose 6-phosphate (R13199, EC 5.3.1.9). Catalysed by glucose-6-phosphate isomerase: FDZ84_02335.
10. alpha-D-Glucose 6-phosphate <=> beta-D-Glucose 6-phosphate (R02739, EC 5.3.1.9). Catalysed by glucose-6-phosphate isomerase: FDZ84_02335.

Entner-Doudoroff pathway, glucose-6P => glyceraldehyde-3P + pyruvate (module M00008, complete in this genome):
1. beta-D-Glucose 6-phosphate => D-Glucono-1,5-lactone 6-phosphate. Reaction R02736 (FDZ84_02340, zwf), as in step 1 of module M00004.
2. D-Glucono-1,5-lactone 6-phosphate => 6-Phospho-D-gluconate. Reaction R02035 (pgl, FDZ84_21650), as in step 2 of module M00004.
3. 6-Phospho-D-gluconate => 2-Dehydro-3-deoxy-6-phospho-D-gluconate. 6-Phospho-D-gluconate <=> 2-Dehydro-3-deoxy-6-phospho-D-gluconate + H2O (R02036, EC 4.2.1.12). Catalysed by phosphogluconate dehydratase: FDZ84_21095.
4. 2-Dehydro-3-deoxy-6-phospho-D-gluconate <=> D-Glyceraldehyde 3-phosphate + Pyruvate (R05605, EC 4.1.2.14). Catalysed by 2-dehydro-3-deoxyphosphogluconate aldolase / (4S)-4-hydroxy-2-oxoglutarate aldolase: FDZ84_04885, eda (FDZ84_21090), FDZ84_25270.

Formaldehyde assimilation, ribulose monophosphate pathway (module M00345, partly present):
1. D-Ribulose 5-phosphate + Formaldehyde <=> D-arabino-Hex-3-ulose 6-phosphate. Reaction R05338. No gene is listed for this step.
2. D-arabino-Hex-3-ulose 6-phosphate <=> D-Fructose 6-phosphate. Reaction R05339. No gene is listed for this step.
3. D-Fructose 6-phosphate => D-Fructose 1,6-bisphosphate. ATP + D-Fructose 6-phosphate <=> ADP + D-Fructose 1,6-bisphosphate (R00756, EC 2.7.1.11). Catalysed by ATP-dependent phosphofructokinase / diphosphate-dependent phosphofructokinase: FDZ84_20925.
4. D-Fructose 1,6-bisphosphate <=> D-Glyceraldehyde 3-phosphate. D-Fructose 1,6-bisphosphate <=> Glycerone phosphate + D-Glyceraldehyde 3-phosphate (R01068, EC 4.1.2.13). Catalysed by fructose-bisphosphate aldolase, class II: fbaA (FDZ84_10735).

Further reactions:
- D-Ribose 5-phosphate <=> 5-Phospho-alpha-D-ribose 1-diphosphate. ATP + D-Ribose 5-phosphate <=> AMP + 5-Phospho-alpha-D-ribose 1-diphosphate (R01049, EC 2.7.6.1). Catalysed by ribose-phosphate pyrophosphokinase: FDZ84_15695.
- 2-Dehydro-3-deoxy-D-gluconate => 2-Dehydro-3-deoxy-6-phospho-D-gluconate. ATP + 2-Dehydro-3-deoxy-D-gluconate <=> ADP + 2-Dehydro-3-deoxy-6-phospho-D-gluconate (R01541, EC 2.7.1.45). Catalysed by 2-dehydro-3-deoxygluconokinase: FDZ84_04890, FDZ84_25260.
- D-Xylulose 5-phosphate => D-Glyceraldehyde 3-phosphate. D-Xylulose 5-phosphate + Orthophosphate <=> Acetyl phosphate + D-Glyceraldehyde 3-phosphate + H2O (R01621, EC 4.1.2.9). Catalysed by xylulose-5-phosphate/fructose-6-phosphate phosphoketolase: FDZ84_21770.
- D-Fructose 6-phosphate <=> D-Fructose 1,6-bisphosphate. Diphosphate + D-Fructose 6-phosphate <=> Orthophosphate + D-Fructose 1,6-bisphosphate (R00764, EC 2.7.1.90). Catalysed by ATP-dependent phosphofructokinase / diphosphate-dependent phosphofructokinase: FDZ84_20925.
- D-Fructose 1,6-bisphosphate => D-Fructose 6-phosphate. D-Fructose 1,6-bisphosphate + H2O <=> D-Fructose 6-phosphate + Orthophosphate (R00762, EC 3.1.3.11). Catalysed by fructose-1,6-bisphosphatase II: glpX (FDZ84_16540).
- alpha-D-Glucose 6-phosphate <=> beta-D-Fructose 6-phosphate (R02740, EC 5.3.1.9). Catalysed by glucose-6-phosphate isomerase: FDZ84_02335.
- D-Ribose <=> D-Ribose 5-phosphate. ATP + D-Ribose <=> ADP + D-Ribose 5-phosphate (R01051, EC 2.7.1.15). Catalysed by ribokinase: rbsK (FDZ84_17965).
- 2-Deoxy-D-ribose 5-phosphate <=> D-Glyceraldehyde 3-phosphate. 2-Deoxy-D-ribose 5-phosphate <=> D-Glyceraldehyde 3-phosphate + Acetaldehyde (R01066, EC 4.1.2.4). Catalysed by deoxyribose-phosphate aldolase: deoC (FDZ84_07805).
- Deoxyribose <=> 2-Deoxy-D-ribose 5-phosphate. 2-Deoxy-D-ribose 5-phosphate + ADP <=> Deoxyribose + ATP (R02750, EC 2.7.1.15). Catalysed by ribokinase: rbsK.

Other genes on the map:
- FDZ84_19875: theronine dehydrogenase [K22969; EC 1.1.1.47]
- FDZ84_30180: theronine dehydrogenase [K22969; EC 1.1.1.47]

Compounds on the reference map, across all species:
Pyruvate; D-Glucose; D-Fructose 6-phosphate; D-Ribose 5-phosphate; D-Glyceraldehyde 3-phosphate; 5-Phospho-alpha-D-ribose 1-diphosphate; D-Ribose; 3-Phospho-D-glycerate; D-Glucono-1,5-lactone; D-Ribulose 5-phosphate; 2-Dehydro-3-deoxy-D-gluconate; beta-D-Glucose; D-Xylulose 5-phosphate; D-Gluconic acid; D-Glycerate; D-Erythrose 4-phosphate; 6-Phospho-D-gluconate; D-Fructose 1,6-bisphosphate; D-Glyceraldehyde; alpha-D-Ribose 1-phosphate; 2-Phospho-D-glycerate; alpha-D-Glucose 6-phosphate; 2-Deoxy-D-ribose 1-phosphate; 2-Deoxy-D-ribose 5-phosphate; D-Ribose 1,5-bisphosphate; beta-D-Glucose 6-phosphate; D-Ribulose 1,5-bisphosphate; 6-Phospho-2-dehydro-D-gluconate; D-Glucono-1,5-lactone 6-phosphate; Deoxyribose; Sedoheptulose; 2-Amino-2-deoxy-D-gluconate; 2-Dehydro-3-deoxy-6-phospho-D-gluconate; Sedoheptulose 7-phosphate; D-arabino-Hex-3-ulose 6-phosphate; 2-Keto-D-gluconic acid; D-Glucosaminate-6-phosphate

Modules complete in this genome:
- Pentose phosphate pathway (Pentose phosphate cycle) (M00004)
- PRPP biosynthesis, ribose-5P => PRPP (M00005)
- Pentose phosphate pathway, oxidative phase, glucose-6P => ribulose-5P (M00006)
- Pentose phosphate pathway, non-oxidative phase, fructose-6P => ribose-5P (M00007)
- Entner-Doudoroff pathway, glucose-6P => glyceraldehyde-3P + pyruvate (M00008)

Related pathways:
- Glycolysis / Gluconeogenesis; Pentose and glucuronate interconversions; Galactose metabolism; Purine metabolism; Pyrimidine metabolism; Histidine metabolism; Glyoxylate and dicarboxylate metabolism; Vitamin B6 metabolism
